A KEGG organism pathway
Organism: Capnocytophaga cynodegmi (Prokaryotes > Bacteria > Bacteroidota > Capnocytophaga)
The steps and any description are KEGG's general ones. This genome's genes are matched to them by orthology.

## Reactions
- Digalactosylceramide => Galactosylceramide. Digalactosylceramide + H2O <=> Galactosylceramide + D-Galactose (R04019, EC 3.2.1.22). Catalysed by alpha-galactosidase: CGC48_04780.
- Glucosylceramide => N-Acylsphingosine. Glucosylceramide + H2O <=> D-Glucose + N-Acylsphingosine (R01498, EC 3.2.1.45). Catalysed by glucosylceramidase: CGC48_06540.
- Lactosylceramide => Glucosylceramide. Lactosylceramide + H2O <=> Glucosylceramide + D-Galactose (R03355, EC 3.2.1.23). Catalysed by beta-galactosidase: CGC48_03475, CGC48_03530, CGC48_04805, CGC48_05915.
- Gangliotriaosylceramide-II3 sulfate => Lactosylceramide sulfate. Gangliotriaosylceramide-II3 sulfate + H2O <=> Lactosylceramide sulfate + N-Acetyl-D-galactosamine (R12963, EC 3.2.1.52). Catalysed by hexosaminidase: CGC48_00055, CGC48_04415, CGC48_03120, CGC48_04825, CGC48_05060, CGC48_04115.
- GM4 => Galactosylceramide. Galactosylceramide + N-Acetylneuraminate <=> GM4 + H2O (R04018, EC 3.2.1.18). Catalysed by sialidase-1: CGC48_07785.
- Globoside => alpha-D-Galactosyl-(1->4)-beta-D-galactosyl-(1->4)-beta-D-glucosyl-(1<->1)-ceramide. alpha-D-Galactosyl-(1->4)-beta-D-galactosyl-(1->4)-beta-D-glucosyl-(1<->1)-ceramide + N-Acetyl-D-galactosamine <=> Globoside + H2O (R04184, EC 3.2.1.52). Catalysed by hexosaminidase: CGC48_00055, CGC48_04415, CGC48_03120, CGC48_04825, CGC48_05060, CGC48_04115.
- alpha-D-Galactosyl-(1->4)-beta-D-galactosyl-(1->4)-beta-D-glucosyl-(1<->1)-ceramide => Lactosylceramide. alpha-D-Galactosyl-(1->4)-beta-D-galactosyl-(1->4)-beta-D-glucosyl-(1<->1)-ceramide + H2O <=> D-Galactose + Lactosylceramide (R03618, EC 3.2.1.22). Catalysed by alpha-galactosidase: CGC48_04780.
- N-Acetyl-D-galactosaminyl-(N-acetylneuraminyl)-D-galactosyl-D-glucosylceramide => GM3. N-Acetyl-D-galactosaminyl-(N-acetylneuraminyl)-D-galactosyl-D-glucosylceramide + H2O <=> GM3 + N-Acetyl-D-galactosamine (R04586, EC 3.2.1.52). Catalysed by hexosaminidase: CGC48_00055, CGC48_04415, CGC48_03120, CGC48_04825, CGC48_05060, CGC48_04115.
- GM3 => Lactosylceramide. Lactosylceramide + N-Acetylneuraminate <=> GM3 + H2O (R03491, EC 3.2.1.18). Catalysed by sialidase-1: CGC48_07785.
- GA2 => Lactosylceramide. GA2 + H2O <=> Lactosylceramide + N-Acetyl-D-galactosamine (R03492, EC 3.2.1.52). Catalysed by hexosaminidase: CGC48_00055, CGC48_04415, CGC48_03120, CGC48_04825, CGC48_05060, CGC48_04115.
- D-Glucosylsphingosine => Sphingosine. D-Glucosylsphingosine + H2O <=> D-Glucose + Sphingosine (R13178, EC 3.2.1.45). Catalysed by glucosylceramidase: CGC48_06540.

## Compounds on the reference map, across all species
L-Serine; Palmitoyl-CoA; N-Acylsphingosine; Sphingosine; Ethanolamine phosphate; Sphingomyelin; Sphinganine; Sphinganine 1-phosphate; Glucosylceramide; Lactosylceramide; Psychosine; Galactosylceramide; 3-Dehydrosphinganine; Ceramide 1-phosphate; D-Glucosylsphingosine; Globoside; Lactosylceramide sulfate; Sphingosyl-phosphocholine; GM3; alpha-D-Galactosyl-(1->4)-beta-D-galactosyl-(1->4)-beta-D-glucosyl-(1<->1)-ceramide; N-Acetyl-D-galactosaminyl-(N-acetylneuraminyl)-D-galactosyl-D-glucosylceramide; D-Galactosyl-N-acetyl-D-galactosaminyl-(N-acetylneuraminyl)-D-galactosyl-D-glucosylceramide; Ceramide 2-aminoethylphosphonate; Ceramide phosphoethanolamine; Sphingosine 1-phosphate; Sulfatide; Digalactosylceramide; Digalactosylceramide sulfate; GM4; GA2; GA1; Dihydroceramide; Phytosphingosine; Phytoceramide; Gangliotriaosylceramide-II3 sulfate

This pathway is Sphingolipid metabolism - Capnocytophaga cynodegmi.
KEGG pathway ccyn00600
Class: Metabolism > Lipid metabolism

## Related pathways
- Glycine, serine and threonine metabolism
